A KEGG organism pathway
Organism: Microbacterium protaetiae (Prokaryotes > Bacteria > Actinomycetota > Microbacterium)
The steps and any description are KEGG's general ones. This genome's genes are matched to them by orthology.

Reactions
* Dolichyl phosphate D-mannose + [Protein]-L-serine <=> Dolichyl phosphate + G13027 (R07620, EC 2.4.1.109). Catalysed by dolichyl-phosphate-mannose-protein mannosyltransferase: ET475_00350.

The pathway described above: Other types of O-glycan biosynthesis - Microbacterium protaetiae
KEGG pathway mprt00514
Class: Metabolism > Glycan biosynthesis and metabolism

O-linked glycosylation is the attachment of monosaccharides to the hydroxyl groups of amino acids, mostly serine and threonine, and is found in eukaryotes, archaea and bacteria. O-glycans exhibit diverse types of modifications where the innermost monosaccharide is N-acetylgalactosamine (map00512), mannose in mammals (map00515), and others (this map) including N-acetylglucosamine, fucose, glucose, galactose, mannose in yeast and arabinose in plants.
